Pathway: Valine, leucine and isoleucine biosynthesis - Aerosticca soli
KEGG pathway rbd00290
Organism: Aerosticca soli (Prokaryotes > Bacteria > other Gammaproteobacteria > Aerosticca)
Projected from a reference pathway through KEGG orthologs, so not all of it need apply to this organism.
Only part of this genome's gene assignments is listed here.
Class: Metabolism > Amino acid metabolism

[Valine/isoleucine biosynthesis, pyruvate => valine / 2-oxobutanoate => isoleucine (module M00019, complete in this genome)]
1) Pyruvate => (S)-2-Acetolactate. (S)-2-Acetolactate + CO2 <=> 2 Pyruvate (R00226, EC 2.2.1.6). Catalysed by acetolactate synthase I/II/III large subunit: ALSL_0327; acetolactate synthase I/III small subunit: ALSL_0326.
2) (S)-2-Acetolactate <=> 3-Hydroxy-3-methyl-2-oxobutanoic acid (R05071, EC 1.1.1.86). Catalysed by ketol-acid reductoisomerase: ALSL_0328.
3) 3-Hydroxy-3-methyl-2-oxobutanoic acid <=> (R)-2,3-Dihydroxy-3-methylbutanoate. (R)-2,3-Dihydroxy-3-methylbutanoate + NADP+ <=> 3-Hydroxy-3-methyl-2-oxobutanoic acid + NADPH + H+ (R04440, EC 1.1.1.86). Catalysed by ketol-acid reductoisomerase: ALSL_0328.
  Alternative to steps 2-3: (S)-2-Acetolactate => (R)-2,3-Dihydroxy-3-methylbutanoate. (R)-2,3-Dihydroxy-3-methylbutanoate + NADP+ <=> (S)-2-Acetolactate + NADPH + H+ (R04439, EC 1.1.1.86). Catalysed by ketol-acid reductoisomerase: ALSL_0328.
4) (R)-2,3-Dihydroxy-3-methylbutanoate => 3-Methyl-2-oxobutanoic acid. (R)-2,3-Dihydroxy-3-methylbutanoate <=> 3-Methyl-2-oxobutanoic acid + H2O (R04441, EC 4.2.1.9). Catalysed by dihydroxy-acid dehydratase: ALSL_0329.
5) 3-Methyl-2-oxobutanoic acid => L-Valine. L-Valine + 2-Oxoglutarate <=> 3-Methyl-2-oxobutanoic acid + L-Glutamate (R01214, EC 2.6.1.42). Catalysed by branched-chain amino acid aminotransferase: ALSL_0333.
6) New starting compound: 2-Oxobutanoate => (S)-2-Aceto-2-hydroxybutanoate. Pyruvate + 2-Oxobutanoate <=> (S)-2-Aceto-2-hydroxybutanoate + CO2 (R08648, EC 2.2.1.6). Catalysed by acetolactate synthase I/II/III large subunit: ALSL_0327; acetolactate synthase I/III small subunit: ALSL_0326.
7) (S)-2-Aceto-2-hydroxybutanoate <=> (R)-3-Hydroxy-3-methyl-2-oxopentanoate (R05069, EC 1.1.1.86). Catalysed by ketol-acid reductoisomerase: ALSL_0328.
8) (R)-3-Hydroxy-3-methyl-2-oxopentanoate <=> (R)-2,3-Dihydroxy-3-methylpentanoate. (R)-2,3-Dihydroxy-3-methylpentanoate + NADP+ <=> (R)-3-Hydroxy-3-methyl-2-oxopentanoate + NADPH + H+ (R05068, EC 1.1.1.86). Catalysed by ketol-acid reductoisomerase: ALSL_0328.
9) (R)-2,3-Dihydroxy-3-methylpentanoate => (S)-3-Methyl-2-oxopentanoic acid. (R)-2,3-Dihydroxy-3-methylpentanoate <=> (S)-3-Methyl-2-oxopentanoic acid + H2O (R05070, EC 4.2.1.9). Catalysed by dihydroxy-acid dehydratase: ALSL_0329.
10) (S)-3-Methyl-2-oxopentanoic acid => L-Isoleucine. L-Isoleucine + 2-Oxoglutarate <=> (S)-3-Methyl-2-oxopentanoic acid + L-Glutamate (R02199, EC 2.6.1.42). Catalysed by branched-chain amino acid aminotransferase: ALSL_0333.

[Leucine biosynthesis, 2-oxoisovalerate => 2-oxoisocaproate (module M00432, complete in this genome)]
1) 3-Methyl-2-oxobutanoic acid + Acetyl-CoA => alpha-Isopropylmalate. alpha-Isopropylmalate + CoA <=> Acetyl-CoA + 3-Methyl-2-oxobutanoic acid + H2O (R01213, EC 2.3.3.13). Catalysed by 2-isopropylmalate synthase: ALSL_0334.
2) alpha-Isopropylmalate <=> (2R,3S)-3-Isopropylmalate. alpha-Isopropylmalate <=> 2-Isopropylmaleate + H2O (R03968, EC 4.2.1.33). Catalysed by 3-isopropylmalate/(R)-2-methylmalate dehydratase large subunit: ALSL_0332; 3-isopropylmalate/(R)-2-methylmalate dehydratase small subunit: ALSL_0331. Then: (2R,3S)-3-Isopropylmalate <=> 2-Isopropylmaleate + H2O (R04001, EC 4.2.1.33). Catalysed by 3-isopropylmalate/(R)-2-methylmalate dehydratase large subunit: ALSL_0332; 3-isopropylmalate/(R)-2-methylmalate dehydratase small subunit: ALSL_0331.
3) (2R,3S)-3-Isopropylmalate => 4-Methyl-2-oxopentanoate. (2R,3S)-3-Isopropylmalate + NAD+ <=> (2S)-2-Isopropyl-3-oxosuccinate + NADH + H+ (R04426, EC 1.1.1.85). Catalysed by 3-isopropylmalate dehydrogenase: ALSL_0330. Then: 4-Methyl-2-oxopentanoate + CO2 <=> (2S)-2-Isopropyl-3-oxosuccinate (R01652). Non-enzymatic.

[Isoleucine biosynthesis, pyruvate => 2-oxobutanoate (module M00535, partly present)]
1) Pyruvate => (R)-2-Methylmalate. Reaction R07399.
2) (R)-2-Methylmalate => 2-Methylmaleate. (R)-2-Methylmalate <=> 2-Methylmaleate + H2O (R03896, EC 4.2.1.35). Catalysed by 3-isopropylmalate/(R)-2-methylmalate dehydratase large subunit: ALSL_0332; 3-isopropylmalate/(R)-2-methylmalate dehydratase small subunit: ALSL_0331.
3) 2-Methylmaleate => D-erythro-3-Methylmalate. 2-Methylmaleate + H2O <=> D-erythro-3-Methylmalate (R03898, EC 4.2.1.35). Catalysed by 3-isopropylmalate/(R)-2-methylmalate dehydratase large subunit: ALSL_0332; 3-isopropylmalate/(R)-2-methylmalate dehydratase small subunit: ALSL_0331.
4) D-erythro-3-Methylmalate => 2-Oxobutanoate. 2-Oxobutanoate + CO2 + NADH + H+ <=> D-erythro-3-Methylmalate + NAD+ (R00994, EC 1.1.1.85). Catalysed by 3-isopropylmalate dehydrogenase: ALSL_0330.

[Further reactions]
  L-Threonine => 2-Oxobutanoate. L-Threonine <=> 2-Oxobutanoate + Ammonia (R00996, EC 4.3.1.19). Catalysed by threonine dehydratase: ALSL_0307, ALSL_0325.
  3-Methyl-2-oxobutanoic acid <=> L-Valine. L-Valine + Pyruvate <=> 3-Methyl-2-oxobutanoic acid + L-Alanine (R01215, EC 2.6.1.66). Catalysed by alanine-synthesizing transaminase: ALSL_0151.
  3-Methyl-2-oxobutanoic acid => L-Valine. L-Valine + H2O + NAD+ <=> 3-Methyl-2-oxobutanoic acid + Ammonia + NADH + H+ (R01434, EC 1.4.1.9). Catalysed by leucine dehydrogenase: ALSL_1831.
  (S)-3-Methyl-2-oxopentanoic acid => L-Isoleucine. L-Isoleucine + NAD+ + H2O <=> (S)-3-Methyl-2-oxopentanoic acid + Ammonia + NADH + H+ (R02196, EC 1.4.1.9). Catalysed by leucine dehydrogenase: ALSL_1831.
  L-Leucine <=> 4-Methyl-2-oxopentanoate. L-Leucine + H2O + NAD+ <=> 4-Methyl-2-oxopentanoate + Ammonia + NADH + H+ (R01088, EC 1.4.1.9). Catalysed by leucine dehydrogenase: ALSL_1831.
  L-Leucine <=> 4-Methyl-2-oxopentanoate. L-Leucine + 2-Oxoglutarate <=> 4-Methyl-2-oxopentanoate + L-Glutamate (R01090, EC 2.6.1.42). Catalysed by branched-chain amino acid aminotransferase: ALSL_0333.

[Modules complete in this genome]
  Valine/isoleucine biosynthesis, pyruvate => valine / 2-oxobutanoate => isoleucine (M00019)
  Isoleucine biosynthesis, threonine => 2-oxobutanoate => isoleucine (M00570)
  Leucine biosynthesis, 2-oxoisovalerate => 2-oxoisocaproate (M00432)
